Target: A6IZC7
Organism: Rattus norvegicus (translated from human by orthology)
Identifier: A6IZC7

Regulation collected from pathway and interaction resources:
1. Mast3 acts on A6IZC7 [PhosphoPoint, SPIKE; PMID 12421765, 17145710]
2. Binding partners, no direction known: Fbxo21 [HPRD, SPIKE; PMID 12421765, 17145710]; Ranbp10 [HPRD, SPIKE; PMID 12421765, 17145710]; Tiam1 [DIP, HINT, LMPID; PMID 23395182, 27998539, 20361982]